Peptidoglycan biosynthesis in Bailinhaonella thermotolerans

Class: Cell wall biogenesis. Proteins placed by automatic annotation (unreviewed entries).

Member: D-alanine--D-alanine ligase (EC 6.3.2.4). Genes: ddl (D5H75_27225, A0A3A4AGK3), ddl (D5H75_17195, A0A3A4AQW8)
  2 D-alanine + ATP = D-alanyl-D-alanine + ADP + phosphate + H(+) [RHEA:11224]
Member: UDP-N-acetylmuramate dehydrogenase (EC 1.3.1.98). Genes: murB (D5H75_09585, A0A3A4B4V9)
  UDP-N-acetyl-alpha-D-muramate + NADP(+) = UDP-N-acetyl-3-O-(1-carboxyvinyl)-alpha-D-glucosamine + NADPH + H(+) [RHEA:12248]
Member: glutamate racemase (EC 5.1.1.3). Genes: murI (D5H75_30045, A0A3A4AD62)
  L-glutamate = D-glutamate [RHEA:12813]
Member: UDP-N-acetylmuramoyl-L-alanine--D-glutamate ligase (EC 6.3.2.9). Genes: murD (D5H75_19430, A0A3A4BAL9)
  UDP-N-acetyl-alpha-D-muramoyl-L-alanine + D-glutamate + ATP = UDP-N-acetyl-alpha-D-muramoyl-L-alanyl-D-glutamate + ADP + phosphate + H(+) [RHEA:16429]
Member: UDP-N-acetylglucosamine 1-carboxyvinyltransferase (EC 2.5.1.7). Genes: murA (D5H75_19265, A0A3A4ARH0), murA (D5H75_16300, A0A3A4BCR6)
  phosphoenolpyruvate + UDP-N-acetyl-alpha-D-glucosamine = UDP-N-acetyl-3-O-(1-carboxyvinyl)-alpha-D-glucosamine + phosphate [RHEA:18681]
Member: UDP-N-acetylmuramate--L-alanine ligase (EC 6.3.2.8). Genes: murC (D5H75_19415, A0A3A4ASC8)
  UDP-N-acetyl-alpha-D-muramate + L-alanine + ATP = UDP-N-acetyl-alpha-D-muramoyl-L-alanine + ADP + phosphate + H(+) [RHEA:23372]
Member: UDP-N-acetylmuramoyl-L-alanyl-D-glutamate--2,6-diaminopimelate ligase (EC 6.3.2.13). Genes: murE (D5H75_19445, A0A3A4AQA8)
  UDP-N-acetyl-alpha-D-muramoyl-L-alanyl-D-glutamate + meso-2,6-diaminopimelate + ATP = UDP-N-acetyl-alpha-D-muramoyl-L-alanyl-gamma-D-glutamyl-meso-2,6-diaminopimelate + ADP + phosphate + H(+) [RHEA:23676]
Member: peptidoglycan glycosyltransferase (EC 2.4.99.28). Genes: rodA (D5H75_09005, A0A3A4AZH8)
  [GlcNAc-(1->4)-Mur2Ac(oyl-L-Ala-gamma-D-Glu-L-Lys-D-Ala-D-Ala)](n)-di-trans,octa-cis-undecaprenyl diphosphate + beta-D-GlcNAc-(1->4)-Mur2Ac(oyl-L-Ala-gamma-D-Glu-L-Lys-D-Ala-D-Ala)-di-trans,octa-cis-undecaprenyl diphosphate = [GlcNAc-(1->4)-Mur2Ac(oyl-L-Ala-gamma-D-Glu-L-Lys-D-Ala-D-Ala)](n+1)-di-trans,octa-cis-undecaprenyl diphosphate + di-trans,octa-cis-undecaprenyl diphosphate + H(+) [RHEA:23708]
Member: UDP-N-acetylmuramoyl-tripeptide--D-alanyl-D-alanine ligase (EC 6.3.2.10). Genes: murF (D5H75_19440, A0A3A4B1E8)
  D-alanyl-D-alanine + UDP-N-acetyl-alpha-D-muramoyl-L-alanyl-gamma-D-glutamyl-meso-2,6-diaminopimelate + ATP = UDP-N-acetyl-alpha-D-muramoyl-L-alanyl-gamma-D-glutamyl-meso-2,6-diaminopimeloyl-D-alanyl-D-alanine + ADP + phosphate + H(+) [RHEA:28374]
Member: phospho-N-acetylmuramoyl-pentapeptide-transferase (EC 2.7.8.13). Genes: mraY (D5H75_19435, A0A3A4ARK2)
  UDP-N-acetyl-alpha-D-muramoyl-L-alanyl-gamma-D-glutamyl-meso-2,6-diaminopimeloyl-D-alanyl-D-alanine + di-trans,octa-cis-undecaprenyl phosphate = di-trans,octa-cis-undecaprenyl diphospho-N-acetyl-alpha-D-muramoyl-L-alanyl-D-glutamyl-meso-2,6-diaminopimeloyl-D-alanyl-D-alanine + UMP [RHEA:28386]
Member: undecaprenyldiphospho-muramoylpentapeptide beta-N-acetylglucosaminyltransferase (EC 2.4.1.227). Genes: murG (D5H75_19420, A0A3A4ANJ5)
  di-trans,octa-cis-undecaprenyl diphospho-N-acetyl-alpha-D-muramoyl-L-alanyl-D-glutamyl-meso-2,6-diaminopimeloyl-D-alanyl-D-alanine + UDP-N-acetyl-alpha-D-glucosamine = di-trans,octa-cis-undecaprenyl diphospho-[N-acetyl-alpha-D-glucosaminyl-(1->4)]-N-acetyl-alpha-D-muramoyl-L-alanyl-D-glutamyl-meso-2,6-diaminopimeloyl-D-alanyl-D-alanine + UDP + H(+) [RHEA:31227]
Member: lipid II isoglutaminyl synthase (glutamine-hydrolyzing) (EC 6.3.5.13); glutaminase (EC 3.5.1.2). Genes: gatD (D5H75_21345, A0A3A4AYD4)
  beta-D-GlcNAc-(1->4)-Mur2Ac(oyl-L-Ala-gamma-D-Glu-L-Lys-D-Ala-D-Ala)-di-trans,octa-cis-undecaprenyl diphosphate + L-glutamine + ATP + H2O = beta-D-GlcNAc-(1->4)-Mur2Ac(oyl-L-Ala-D-isoglutaminyl-L-Lys-D-Ala-D-Ala)-di-trans,octa-cis-undecaprenyl diphosphate + L-glutamate + ADP + phosphate + H(+) [RHEA:57928]
  L-glutamine + H2O = L-glutamate + NH4(+) [RHEA:15889]
Member: lipid II isoglutaminyl synthase (glutamine-hydrolyzing) (EC 6.3.5.13). Genes: murT (D5H75_21350, A0A3A4AU66)
  beta-D-GlcNAc-(1->4)-Mur2Ac(oyl-L-Ala-gamma-D-Glu-L-Lys-D-Ala-D-Ala)-di-trans,octa-cis-undecaprenyl diphosphate + L-glutamine + ATP + H2O = beta-D-GlcNAc-(1->4)-Mur2Ac(oyl-L-Ala-D-isoglutaminyl-L-Lys-D-Ala-D-Ala)-di-trans,octa-cis-undecaprenyl diphosphate + L-glutamate + ADP + phosphate + H(+) [RHEA:57928]
  beta-D-GlcNAc-(1->4)-Mur2Ac(oyl-L-Ala-gamma-D-Glu-L-Lys-D-Ala-D-Ala)-di-trans,octa-cis-undecaprenyl diphosphate + ATP = beta-D-GlcNAc-(1->4)-Mur2Ac(oyl-L-Ala-gamma-D-O-P-Glu-L-Lys-D-Ala-D-Ala)-di-trans,octa-cis-undecaprenyl diphosphate + ADP [RHEA:59488]
  beta-D-GlcNAc-(1->4)-Mur2Ac(oyl-L-Ala-gamma-D-O-P-Glu-L-Lys-D-Ala-D-Ala)-di-trans,octa-cis-undecaprenyl diphosphate + NH4(+) = beta-D-GlcNAc-(1->4)-Mur2Ac(oyl-L-Ala-D-isoglutaminyl-L-Lys-D-Ala-D-Ala)-di-trans,octa-cis-undecaprenyl diphosphate + phosphate + H(+) [RHEA:57932]
Other members. Genes: D5H75_26510 (A0A3A4AIU9), D5H75_15525 (A0A3A4ART7), D5H75_20225 (A0A3A4AT59), murJ (D5H75_17155, A0A3A4AU37), D5H75_20570 (A0A3A4B076), D5H75_07400 (A0A3A4B7W0)
